# Oxidative phosphorylation - Paenibacillus naphthalenovorans
KEGG pathway pnp00190
Organism: Paenibacillus naphthalenovorans (Prokaryotes > Bacteria > Bacilli > Paenibacillus)
Genes are placed on KEGG's reference pathway by orthology. The organism may not use every step.
Class: Metabolism > Energy metabolism

## Reactions
- Ubiquinone + NADH + H+ => Ubiquinol + NAD+. Ubiquinone + NADH + H+ + 4 H+ <=> Ubiquinol + NAD+ + 4 H+ (R11945, EC 7.1.1.2). Catalysed by NADH-quinone oxidoreductase subunit B: IJ22_42270; NADH-quinone oxidoreductase subunit C: IJ22_42260.

## Other genes on the map
- IJ22_42280: subunit

## Modules complete in this genome
- Cytochrome bc1 complex respiratory unit (M00151)
- Cytochrome c oxidase, prokaryotes (M00155)
- Cytochrome aa3-600 menaquinol oxidase (M00416)
- F-type ATPase, prokaryotes and chloroplasts (M00157)
